Organism: Caenimonas koreensis DSM 17982. Proteins placed by automatic annotation (unreviewed entries).

Member: acyl phosphate:glycerol-3-phosphate acyltransferase (EC 2.3.1.275). Genes: plsY (GHT07_03720, A0A844B749)
  an acyl phosphate + sn-glycerol 3-phosphate = a 1-acyl-sn-glycero-3-phosphate + phosphate [RHEA:34075]
Member: phosphate acyltransferase (EC 2.3.1.274). Genes: plsX (GHT07_10410, A0A844AT93)
  a fatty acyl-[ACP] + phosphate = an acyl phosphate + holo-[ACP] [RHEA:42292]

Pathway: phospholipid metabolism (lipid metabolism) in Caenimonas koreensis DSM 17982.
